Organism: Lonicera japonica
Source: MapMan bin assignment (PLAZA 5.0)

Genes assigned to this bin (3):
- Lj2A380G69
- Lj6P663T68
- Lju124C36T15

MapMan bin: Nucleotide metabolism > purines > phosphotransfers > guanylate kinase
Identifier: 6.1.4.2
Parent bin: Nucleotide metabolism > purines > phosphotransfers
